Starch and sucrose metabolism in unclassified Parabacteroides (metagenomic species pangenome msp_0316)
Subsystem of Gut microbiome atlas model msp_0316, a genome-scale metabolic model of unclassified Parabacteroides (metagenomic species pangenome msp_0316). It holds 13 reactions.
The model file names no subsystems; reactions are grouped by the subsystem or pathway that their identifiers have in BiGG, VMH, KEGG or MetaCyc, so a group may be only a fragment of its pathway.

reaction | equation | compartment | EC | gene rule | PMID
rxn00020: beta-D-Glucoside glucohydrolase | H2O + CELB -> 2 beta-D-Glucose | cytosol | 3.2.1.21 | - | -
rxn00222: 1,4-beta-D-Glucan glucohydrolase | H2O + CELB -> 2 D-Glucose | cytosol | 3.2.1.74, 3.2.1.21 | - | -
rxn08126: Amylomaltase (maltotriose) | Maltose + Amylotriose <-> D-Glucose + Maltotetraose | cytosol | 2.4.1.25 | - | -
rxn08127: Amylomaltase (maltotetraose) | Maltose + Maltotetraose <-> D-Glucose + Maltopentaose | cytosol | 2.4.1.25 | - | -
rxn08128: Amylomaltase (maltopentaose) | Maltose + Maltopentaose <-> D-Glucose + Maltohexaose | cytosol | 2.4.1.25 | - | -
rxn01007: UDP-D-glucuronate carboxy-lyase | H+ + UDPglucuronate <-> CO2 + UDP-xylose | cytosol | 4.1.1.35 | - | -
rxn01967: beta-D-Glucose 1-phosphate 1,6-phosphomutase | beta-D-Glucose 1-phosphate <-> beta-D-Glucose 6-phosphate | cytosol | 5.4.2.6 | - | -
rxn06096: 1,4-alpha-D-Glucan:orthophosphate alpha-D-glucosyltransferase | Phosphate + H+ + Starch <-> Glucose-1-phosphate + Amylose | cytosol | 2.4.1.1 | - | -
rxn00695: ATP:alpha-D-glucose-1-phosphate adenyltransferase | ATP + Glucose-1-phosphate <-> PPi + ADPglucose | cytosol | 2.7.7.27 | - | -
rxn06316: Cyclomaltodextrin dextrin-hydrolase (decyclizing) | H2O + Cyclomaltodextrin -> Maltodextrin | cytosol | 3.2.1.54 | - | -
rxn06403: D-Glucoside glucohydrolase | H2O + D-Glucoside -> D-Glucose + ROH | cytosol | 3.2.1.21 | - | -
rxn06097: 1,4-alpha-D-Glucan maltohydrolase | Starch -> 4 D-Glucose + Maltose | cytosol | 3.2.1.2 | - | -
rxn00022: alpha-D-Glucoside glucohydrolase | H2O + Maltose -> 2 D-Glucose | cytosol | 3.2.1.20 | - | -